Cell wall organisation > cell wall proteins > hydroxyproline-rich glycoprotein activities > arabinogalactan-protein activities > arabinogalactan protein glycosylation > hydroxyproline-O-galactosyltransferase (HPGT)
Medicago truncatula, MapMan bin assignment (PLAZA 5.0)

Identifier: 21.4.1.1.5.2
Parent bin: Cell wall organisation > cell wall proteins > hydroxyproline-rich glycoprotein activities > arabinogalactan-protein activities > arabinogalactan protein glycosylation

Genes assigned to this bin (3):
- Medtr1g012800
- Medtr3g090600
- Medtr5g009700
